Vesicle trafficking > post-Golgi trafficking > clathrin coated vesicle (CCV) machinery > AP-4 vacuole cargo adaptor complex > medium subunit mu (AP4M)
Aquilegia oxysepala, MapMan bin assignment (PLAZA 5.0)

Identifier: 22.3.1.5.3
Parent bin: Vesicle trafficking > post-Golgi trafficking > clathrin coated vesicle (CCV) machinery > AP-4 vacuole cargo adaptor complex

Genes assigned to this bin (1):
- Aqoxy6G01442
